One subsystem of EMBL GEMs Spirosoma montaniterrae DY10, a genome-scale metabolic model of Spirosoma montaniterrae DY10: 12 reactions and 14 genes.
The model file names no subsystems; reactions are grouped by the subsystem or pathway that their identifiers have in BiGG, VMH, KEGG or MetaCyc, so a group may be only a fragment of its pathway.

reaction | equation | compartment | EC | gene rule | PMID
Alanyl aminopeptidase (cys-gly) | Cys-Gly + H2O => L-Cysteine + Glycine | cytosol | 3.4.13.18 | WP_077131929.1 or WP_077132226.1 or WP_077133661.1 or WP_083732809.1 | -
Cysteine Desulfhydrase | L-Cysteine + H2O => Hydrogen sulfide + Ammonium + Pyruvate | cytosol | 4.4.1.8 | WP_077133189.1 | -
Cysteine synthase | O-Acetyl-L-serine + Hydrogen sulfide => Acetate + L-Cysteine + H+ | cytosol | 2.5.1.65 | WP_077133300.1 | -
Cysteine desulfurase | L-Cysteine => L-Alanine + Sulfur | cytosol | - | WP_077131929.1 | -
Cysteine transaminase | 2-Oxoglutarate + L-Cysteine <=> L-Glutamate + Mercaptopyruvate | cytosol | 2.6.1.3 | WP_077132197.1 | -
Sulfate adenyltransferase | ATP + GTP + H2O + Sulfate => Adenosine 5'-phosphosulfate + GDP + Phosphate + Diphosphate | cytosol | 2.7.7.4 | WP_077133091.1 or (WP_077130217.1 and WP_077130218.1) | -
Adenylyl-sulfate kinase | Adenosine 5'-phosphosulfate + ATP => ADP + H+ + 3'-Phosphoadenylyl sulfate | cytosol | 2.7.1.25 | WP_077132861.1 or (WP_077130217.1 and WP_077130218.1) | -
Phosphoadenylyl-sulfate reductase (thioredoxin) | 3'-Phosphoadenylyl sulfate + Reduced thioredoxin => 2 H+ + Adenosine 3',5'-bisphosphate + Sulfite + Oxidized thioredoxin | cytosol | 1.8.4.8 | WP_077130761.1 | -
3',5'-bisphosphate nucleotidase | H2O + Adenosine 3',5'-bisphosphate => AMP + Phosphate | cytosol | 3.1.3.7 | WP_077130284.1 | -
Serine O-acetyltransferase | Acetyl-CoA + L-Serine <=> O-Acetyl-L-serine + CoA | cytosol | 2.3.1.30 | WP_077130931.1 | -
O-acetyl-L-serine sulfhydrylase | O-Acetyl-L-serine + Thiosulfate => Acetate + S-Sulfo-L-cysteine | cytosol | 2.5.1.47 | WP_077133300.1 | -
S-sulfo-L-cysteine sulfite lyase | 2 Reduced glutathione + S-Sulfo-L-cysteine => L-Cysteine + Oxidized glutathione + H+ + Sulfite | cytosol | - | - | -

Subsystem: Cysteine Metabolism